Pathway: Ascorbate and aldarate metabolism - Terriglobus roseus
KEGG pathway trs00053
Organism: Terriglobus roseus (Prokaryotes > Bacteria > Acidobacteriota > Terriglobus)
Derived from the reference map by orthology, which does not show that the pathway is active here.
Class: Metabolism > Carbohydrate metabolism

Reactions:
  UDP-glucose => UDP-glucuronate. UDP-glucose + H2O + 2 NAD+ <=> UDP-glucuronate + 2 NADH + 2 H+ (R00286, EC 1.1.1.22). Catalysed by UDPglucose 6-dehydrogenase: Terro_1457, Terro_1676.
  beta-D-Glucuronoside => D-Glucuronate. H2O + beta-D-Glucuronoside <=> D-Glucuronate + Alcohol (R01478, EC 3.2.1.31). Catalysed by beta-glucuronidase: Terro_3905.
  L-Gulonate <=> L-Gulono-1,4-lactone. L-Gulono-1,4-lactone + H2O <=> L-Gulonate (R02933, EC 3.1.1.17). Catalysed by gluconolactonase: Terro_1768.
  L-Ribulose 5-phosphate <=> D-Xylulose 5-phosphate (R05850, EC 5.1.3.4). Catalysed by L-ribulose-5-phosphate 4-epimerase: Terro_1774.
  myo-Inositol => D-Glucuronate. myo-Inositol + Oxygen <=> D-Glucuronate + H2O (R01184, EC 1.13.99.1). Catalysed by inositol oxygenase: Terro_1181.
  D-Glucarate <=> 5-Dehydro-4-deoxy-D-glucarate. D-Glucarate <=> 5-Dehydro-4-deoxy-D-glucarate + H2O (R02752, EC 4.2.1.40). Catalysed by glucarate dehydratase: Terro_4210.
  5-Dehydro-4-deoxy-D-glucarate <=> 2,5-Dioxopentanoate. 5-Dehydro-4-deoxy-D-glucarate <=> 2,5-Dioxopentanoate + H2O + CO2 (R02279, EC 4.2.1.41). Catalysed by 5-dehydro-4-deoxyglucarate dehydratase: Terro_4211.
  2,5-Dioxopentanoate <=> 2-Oxoglutarate. 2,5-Dioxopentanoate + NADP+ + H2O <=> 2-Oxoglutarate + NADPH + H+ (R00264, EC 1.2.1.26). Catalysed by 2,5-dioxopentanoate dehydrogenase: Terro_4212.
  D-Glucarate <=> 2-Dehydro-3-deoxy-D-glucarate. D-Glucarate <=> 2-Dehydro-3-deoxy-D-glucarate + H2O (R08056, EC 4.2.1.40). Catalysed by glucarate dehydratase: Terro_4210.
  L-Lyxonate => 2-Dehydro-3-deoxy-L-arabinonate. L-Lyxonate <=> 2-Dehydro-3-deoxy-L-arabinonate + H2O (R12761, EC 4.2.1.176). Catalysed by L-lyxonate dehydratase: Terro_1099.
  2-Dehydro-3-deoxy-D-xylonate <=> 2,5-Dioxopentanoate. 2-Dehydro-3-deoxy-D-xylonate <=> 2,5-Dioxopentanoate + H2O (R09186, EC 4.2.1.141). Catalysed by 2-dehydro-3-deoxy-D-arabinonate dehydratase: Terro_2790.
  D-Galactarate <=> 5-Dehydro-4-deoxy-D-glucarate. D-Galactarate <=> 5-Dehydro-4-deoxy-D-glucarate + H2O (R05608, EC 4.2.1.42). Catalysed by galactarate dehydratase: Terro_4213.
